ER to Golgi Anterograde Transport

Organism: Mus musculus
Source: Reactome R-MMU-199977; GO: endoplasmic reticulum to Golgi vesicle-mediated transport (GO:0006888)

Inferred computationally, by protein orthology, from the curated human pathway; names of forms and residue numbers follow that pathway's proteins.

Evidence (PubMed): 11252894

Parent pathway: Transport to the Golgi and subsequent modification; Membrane Trafficking
Contains the pathways:
- Cargo concentration in the ER
- COPII-mediated vesicle transport
- COPI-mediated anterograde transport

Members (sub-pathways included) (131): Actr10, Actr1a, Ank1, Ankrd28, Arcn1, Areg, Arf1, Arf3, Arf4, Arf5, Arfgap1, Arfgap2, Arfgap3, Bet1, Bet1l, Cd55, Cd59b, Cnih1, Cnih2, Cnih3, Cog1, Cog2, Cog3, Cog4, Cog5, Cog6, Cog7, Cog8, Col7a1, Copa, Copb1, Copb2, Cope, Copg1, Copg2, Copz1, Copz2, Csnk1d, Ctsc, Ctsz, Dctn1, Dctn2, Dctn3, Dctn4, Dctn5, Dctn6, Dync1h1, Dync1i1, Dync1i2, Dync1li1, Dync1li2, Dynll1, Dynll2, F5, F8, Folr1, Gbf1, Golga2, Golgb1, Gorasp1, Gosr1, Gosr2, Gria1, Ins1, Ins2, Kdelr1, Kdelr2, Kdelr3, Lman1, Lman1l, Lman2, Lman2l, Mcfd2, Mia2, Mia3, Napa, Napb, Napg, Nsf, Ppp6c, Ppp6r1, Ppp6r3, Preb, Rab1a, Rab1b, Sar1b, Scfd1, Sec13, Sec16a, Sec16b, Sec22a, Sec22c, Sec23a, Sec23ip, Sec24a, Sec24b, Sec24c, Sec24d, Sec31a, Sec31b, Serpina1c, Spta1, Sptan1, Sptb, Sptbn1, Sptbn2, Sptbn4, Sptbn5, Stx17, Stx5a, Tbc1d20, Tfg, Tgfa, Tmed10, Tmed2, Tmed3, Tmed7, Tmed9, Tmem115, Trappc1, Trappc10, Trappc2, Trappc2l, Trappc3, Trappc4, Trappc5, Trappc6a, Trappc6b, Trappc9, Uso1, Ykt6